One subsystem of EMBL GEMs Fervidobacterium gondwanense DSM 13020, a genome-scale metabolic model of Fervidobacterium gondwanense DSM 13020: 9 reactions.
The model file names no subsystems; reactions are grouped by the subsystem or pathway that their identifiers have in BiGG, VMH, KEGG or MetaCyc, so a group may be only a fragment of its pathway.

reaction | equation | compartment | EC | gene rule | PMID
FASm220 | 3 H+ + (S)-Methylmalonyl-CoA + 2 NADPH + Arachidic acid => CO2 + CoA + H2O + 2 NADP+ + Methyl behenic acid | cytosol | - | - | -
FASm240 | 3 H+ + (S)-Methylmalonyl-CoA + 2 NADPH + Methyl behenic acid => CO2 + CoA + H2O + 2 NADP+ + Dimethyl lignoceric acid | cytosol | - | - | -
FASm260 | 3 H+ + (S)-Methylmalonyl-CoA + 2 NADPH + Dimethyl lignoceric acid => CO2 + CoA + H2O + 2 NADP+ + Tri-methyl hexacosanoate | cytosol | - | - | -
FASm280 | 3 H+ + (S)-Methylmalonyl-CoA + 2 NADPH + Tri-methyl hexacosanoate => CO2 + CoA + H2O + 2 NADP+ + Tetra-methyl octacosanoate | cytosol | - | - | -
PDIMAS | 2 H+ + 2 Tetra-methyl octacosanoate + Phthiocerol A => 2 H2O + Phthiocerol dimycocerosate A (Mtb) | cytosol | - | - | -
PREPTHS | 14 H+ + 2 Malonyl-CoA + 2 (S)-Methylmalonyl-CoA + 10 NADPH + Eicosanoyl-ACP (n-C20:0) => 2 CO2 + 4 CoA + 5 H2O + 10 NADP+ + Phthiocerol precursor bound ACP | cytosol | - | - | -
PREPHACPH | H2O + Phthiocerol precursor bound ACP => Acyl carrier protein + H+ + Phthiocerol precursor | cytosol | - | - | -
PHTHDLS | H+ + Phthiocerol precursor => CO2 + Phthiodolone | cytosol | - | - | -
PHTHS | S-Adenosyl-L-methionine + NADPH + Phthiodolone => S-Adenosyl-L-homocysteine + NADP+ + Phthiocerol A | cytosol | - | - | -

Subsystem: Membrane Metabolism